# Fructose and mannose metabolism - Streptomyces citrinus
KEGG pathway scit00051
Organism: Streptomyces citrinus (Prokaryotes > Bacteria > Actinomycetota > Streptomyces)
Projected from a reference pathway through KEGG orthologs, so not all of it need apply to this organism.
Only part of this genome's gene assignments is listed here.
Class: Metabolism > Carbohydrate metabolism

Reactions:
D-Fructose 6-phosphate <=> D-Mannose 6-phosphate. D-Mannose 6-phosphate <=> D-Fructose 6-phosphate (R00772, EC 5.3.1.8). Catalysed by mannose-6-phosphate isomerase: manA (V2W30_23855).
D-Fructose 6-phosphate => D-Fructose 1,6-bisphosphate. ATP + D-Fructose 6-phosphate <=> ADP + D-Fructose 1,6-bisphosphate (R00756, EC 2.7.1.11). Catalysed by ATP-dependent phosphofructokinase / diphosphate-dependent phosphofructokinase: V2W30_10920, V2W30_27470.
D-Fructose 1,6-bisphosphate => D-Fructose 6-phosphate. D-Fructose 1,6-bisphosphate + H2O <=> D-Fructose 6-phosphate + Orthophosphate (R00762, EC 3.1.3.11). Catalysed by fructose-1,6-bisphosphatase II: glpX (V2W30_25465).
D-Fructose 6-phosphate <=> D-Fructose 1,6-bisphosphate. Diphosphate + D-Fructose 6-phosphate <=> Orthophosphate + D-Fructose 1,6-bisphosphate (R00764, EC 2.7.1.90). Catalysed by ATP-dependent phosphofructokinase / diphosphate-dependent phosphofructokinase: V2W30_10920, V2W30_27470.
D-Glyceraldehyde 3-phosphate <=> Glycerone phosphate (R01015, EC 5.3.1.1). Catalysed by triosephosphate isomerase (TIM): tpiA (V2W30_09735).
D-Fructose 1-phosphate => D-Fructose 1,6-bisphosphate. ATP + D-Fructose 1-phosphate <=> ADP + D-Fructose 1,6-bisphosphate (R13203, EC 2.7.1.56). Catalysed by 1-phosphofructokinase: pfkB (V2W30_22845).
D-Fructose => D-Fructose 1-phosphate. Protein N(pi)-phospho-L-histidine + D-Fructose <=> Protein histidine + D-Fructose 1-phosphate (R03232, EC 2.7.1.202). Catalysed by fructose PTS system EIIBC or EIIC component: V2W30_22850.
L-Rhamnose <=> L-Rhamnulose (R02437, EC 5.3.1.14). Catalysed by L-rhamnose isomerase / sugar isomerase: rhaI (V2W30_36765).
L-Rhamnulose => L-Rhamnulose 1-phosphate. ATP + L-Rhamnulose <=> ADP + L-Rhamnulose 1-phosphate (R03014, EC 2.7.1.5). Catalysed by rhamnulokinase: V2W30_36755.
alpha-D-Glucose <=> D-Fructose (R00878, EC 5.3.1.5). Catalysed by xylose isomerase: xylA (V2W30_02005), xylA (V2W30_37360).

Modules complete in this genome:
GDP-Man biosynthesis, Fru-6P => GDP-Man (M01000)
